Thyroxine biosynthesis

Organism: Danio rerio
Source: Reactome R-DRE-209968; GO: thyroid hormone generation (GO:0006590)

Inferred computationally, by protein orthology, from the curated human pathway; names of forms and residue numbers follow that pathway's proteins.

References, PMID: 3297964

Parent pathway: Metabolism of amine-derived hormones

Steps (the source gives no order; links and order are inferred where one step's product is used by another):

(1) Monoiodinated tyrosine can be deiodinated
Inputs: MIT + NADPH
Outputs: NADP+ + L-Tyr + I-
Location: extracellular region
Enzyme or catalyst: IYD:FMN [plasma membrane], iodotyrosine deiodinase activity (EC 1.21.1.1)
Where:
  MIT = 3-iodo-L-tyrosine
  L-Tyr = L-tyrosine zwitterion
  I- = iodide
  IYD:FMN = complex of IYD, FMN
References, PMID: 16910871
Followed by: step 3

(2) Diiodinated tyrosine can be deiodinated
Inputs: DIT + NADPH
Outputs: NADP+ + L-Tyr + 2 I-
Location: extracellular region
Enzyme or catalyst: IYD:FMN [plasma membrane], iodotyrosine deiodinase activity (EC 1.21.1.1)
Where:
  DIT = 3,5-diiodo-L-tyrosinate(1-)
References, PMID: 16910871
Followed by: step 3

(3) Iodide is taken up by thyroid epithelial cells
Inputs: I- [extracellular region] + 2 Na+ [extracellular region]
Outputs: 2 Na+ [cytosol] + I- [cytosol]
Enzyme or catalyst: SLC5A5 [plasma membrane], iodide transmembrane transporter activity
References, PMID: 28192058, 8806637, 28117294

Participating genes (2): iyd, slc5a5